AGORA2 Selenomonas bovis DSM 23594: Urea cycle
Organism: Selenomonas bovis DSM 23594
5 reactions and 5 genes.

1. N-acetylglutamate synthase, EC 2.3.1.1
   Acetyl-CoA + L-glutamate => N-acetyl-L-glutamate(2-) + CoA + H+  (cytosol)
   Genes: F599_RS0100480 or F599_RS0108660

2. N-acetyl-g-glutamyl-phosphate reductase, EC 1.2.1.38
   2-acetamido-5-oxopentanoate + NADP+ + phosphate <=> N-acetyl-L-gamma-glutamyl phosphate(3-) + H+ + NADPH  (cytosol)
   Genes: F599_RS0100485

3. L-Glutamate 5-Semialdehyde Dehydratase (Spontaneous)
   L-Glutamate 5-semialdehyde => 1-Pyrroline-5-carboxylate + H2O + H+  (cytosol)

4. ornithine carbamoyltransferase, EC 2.1.3.3
   Carbamoyl phosphate + Ornithine <=> L-citrulline + H+ + phosphate  (cytosol)
   Genes: F599_RS0100465

5. Spermidine Synthase, EC 2.5.1.16
   S-Adenosylmethioninamine + Putrescine => 5-Methylthioadenosine + H+ + Spermidine  (cytosol)
   Genes: F599_RS0107595

Genes: F599_RS0100480, F599_RS0108660, F599_RS0100485, F599_RS0100465, F599_RS0107595